Protein lipoylation via endogenous pathway in Allosphingosinicella flava

Class: Protein modification. Proteins placed by automatic annotation (unreviewed entries).

Sub-pathway: protein N(6)-(lipoyl)lysine from octanoyl-[acyl-carrier-protein]
Step 1 of 2: lipoyl(octanoyl) transferase (EC 2.3.1.181). Genes: lipB (IC614_05235, A0A7T2GLZ8)
  octanoyl-[ACP] + L-lysyl-[protein] = N(6)-octanoyl-L-lysyl-[protein] + holo-[ACP] + H(+) [RHEA:17665]
Step 2 of 2: lipoyl synthase (EC 2.8.1.8). Genes: lipA (IC614_03585, A0A7T2LMK5)
  [[Fe-S] cluster scaffold protein carrying a second [4Fe-4S](2+) cluster] + N(6)-octanoyl-L-lysyl-[protein] + 2 oxidized [2Fe-2S]-[ferredoxin] + 2 S-adenosyl-L-methionine + 4 H(+) = [[Fe-S] cluster scaffold protein] + N(6)-[(R)-dihydrolipoyl]-L-lysyl-[protein] + 4 Fe(3+) + 2 hydrogen sulfide + 2 5'-deoxyadenosine + 2 L-methionine + 2 reduced [2Fe-2S]-[ferredoxin] [RHEA:16585]
